Glutathione metabolism in Dictyostelium purpureum
Subsystem of Path2Models BMID000000142276, a genome-scale metabolic model of Dictyostelium purpureum. It holds 18 reactions and 26 genes.
The model assigns no subsystems; reactions are grouped by the KEGG pathway of their KEGG reaction, so a group may be only a fragment of its pathway. Arrows are two-way because the pipeline did not curate directions.

- H(+) + 6-O-phosphono-D-glucono-1,5-lactone + NADPH <=> NADP(+) + beta-D-glucose 6-phosphate(2-) in the intracellular. D-glucose-6-phosphate:NADP+ 1-oxidoreductase (EC 1.1.1.49), encoded by DICPUDRAFT_45843.
- CO(2) + D-ribulose 5-phosphate(2-) + NADPH <=> 6-phosphonatooxy-D-gluconate + NADP(+) in the intracellular. 6-phospho-D-gluconate:NADP+ 2-oxidoreductase (decarboxylating) (EC 1.1.1.-, 1.1.1.44), encoded by DICPUDRAFT_51512.
- CO(2) + 2-oxoglutarate + NADPH <=> NADP(+) + isocitrate(3-) in the intracellular. Isocitrate:NADP+ oxidoreductase (decarboxylating) (EC 1.1.1.42), encoded by DICPUDRAFT_154640 or DICPUDRAFT_52874 or DICPUDRAFT_80730 or DICPUDRAFT_98388.
- H(+) + glutathione disulfide(2-) + NADPH <=> NADP(+) + 2 glutathione in the intracellular. glutathione:NADP+ oxidoreductase (EC 1.6.4.2, 1.8.1.7), encoded by DICPUDRAFT_93030.
- H(+) + glutathione + ADP + phosphate <=> glycine + ATP + L-gamma-glutamyl-L-cysteinate(1-) in the intracellular. gamma-L-glutamyl-L-cysteine:glycine ligase (ADP-forming) (EC 6.3.2.3), encoded by DICPUDRAFT_153877.
- H(+) + L-gamma-glutamyl-L-cysteinate(1-) + ADP + phosphate <=> ATP + L-cysteine zwitterion + L-glutamate in the intracellular. L-glutamate:L-cysteine gamma-ligase (ADP-forming) (EC 6.3.2.2), encoded by DICPUDRAFT_96768.
- H2O + L-cysteinylglycine <=> glycine + L-cysteine zwitterion in the intracellular. L-cysteinylglycine dipeptidase (EC 3.4.11.1, 3.4.11.2, 3.4.11.23, 3.4.13.-, 3.4.13.18, 3.4.13.3), encoded by DICPUDRAFT_91370.
- H2O + R-S-Cysteinylglycine <=> S-alkyl-L-cysteine + glycine in the intracellular. R04951 (EC 3.4.11.1, 3.4.11.2, 3.4.11.23, 3.4.13.-), encoded by DICPUDRAFT_91370.
- 2 H2O + ATP + 5-oxo-L-prolinate <=> H(+) + ADP + L-glutamate + phosphate in the intracellular. 5-oxo-L-proline amidohydrolase (ATP-hydrolysing) (EC 3.5.2.9), encoded by DICPUDRAFT_50323.
- hexyl group + R-S-Glutathione <=> glutathione + RX in the intracellular. RX:glutathione R-transferase (EC 2.5.1.18), encoded by DICPUDRAFT_151299 or DICPUDRAFT_157335 or DICPUDRAFT_157336 or DICPUDRAFT_30899 or DICPUDRAFT_40818 or DICPUDRAFT_40819 or DICPUDRAFT_82355 or DICPUDRAFT_86044 or DICPUDRAFT_93288 or DICPUDRAFT_95080 or DICPUDRAFT_97058.
- H(+) + trypanothione disulfide(1+) + NADPH <=> trypanothione(1+) + NADP(+) in the intracellular. trypanathione:NADP+ oxidoreductase (EC 1.8.1.12), encoded by DICPUDRAFT_49298 or DICPUDRAFT_56591.
- H2O + 2'-deoxyribonucleoside diphosphate + trypanothione disulfide(1+) <=> trypanothione(1+) + ribonucleoside diphosphate in the intracellular. 2'-deoxyribonucleoside-diphosphate:trypanothione-disulfide 2'-oxidoreductase (EC 1.17.4.1), encoded by DICPUDRAFT_49298 or DICPUDRAFT_56591.
- H2O + trypanothione disulfide(1+) + a primary alcohol <=> trypanothione(1+) + alkyl hydroperoxide in the intracellular. trypanothione:hydroperoxide oxidoreductase (EC 1.11.1.15), encoded by DICPUDRAFT_49298 or DICPUDRAFT_56591.
- H2O + 2'-deoxyribonucleoside diphosphate + Tryparedoxin disulfide <=> ribonucleoside diphosphate + Tryparedoxin in the intracellular. 2'-deoxyribonucleoside-diphosphate:tryparedoxin-disulfide 2'-oxidoreductase (EC 1.17.4.1), encoded by DICPUDRAFT_49298 or DICPUDRAFT_56591.
- H(+) + L-ornithinium(1+) <=> putrescine + CO(2) in the intracellular. L-ornithine carboxy-lyase (putrescine-forming) (EC 4.1.1.17), encoded by DICPUDRAFT_98470.
- H(+) + spermidine(3+) + 5'-S-methyl-5'-thioadenosine <=> putrescine + S-adenosylmethioninaminium in the intracellular. S-adenosylmethioninamine:putrescine 3-aminopropyltransferase (EC 2.5.1.16), encoded by DICPUDRAFT_41363.
- H(+) + 5'-S-methyl-5'-thioadenosine + spermine(4+) <=> spermidine(3+) + S-adenosylmethioninaminium in the intracellular. S-adenosylmethioninamine:spermidine 3-aminopropyltransferase (EC 2.5.1.16, 2.5.1.22), encoded by DICPUDRAFT_41363.
- H(+) + 5'-S-methyl-5'-thioadenosine + aminopropylcadaverine <=> S-adenosylmethioninaminium + cadaverine in the intracellular. S-adenosylmethioninamine:cadaverine 3-aminopropyltransferase (EC 2.5.1.16), encoded by DICPUDRAFT_41363.

Genes: DICPUDRAFT_51512, DICPUDRAFT_45843, DICPUDRAFT_41363, DICPUDRAFT_98470, DICPUDRAFT_154640, DICPUDRAFT_52874, DICPUDRAFT_80730, DICPUDRAFT_98388, DICPUDRAFT_153877, DICPUDRAFT_96768, DICPUDRAFT_50323, DICPUDRAFT_151299, DICPUDRAFT_157335, DICPUDRAFT_157336, DICPUDRAFT_30899, DICPUDRAFT_40818, DICPUDRAFT_40819, DICPUDRAFT_82355, DICPUDRAFT_86044, DICPUDRAFT_93288, DICPUDRAFT_95080, DICPUDRAFT_97058, DICPUDRAFT_93030, DICPUDRAFT_49298, DICPUDRAFT_56591, DICPUDRAFT_91370